RNA processing > RNA modification > mRNA methylation > N6-methyladenosine demethylation > demethylase (ALKBH9)
Solanum tuberosum, MapMan bin assignment (PLAZA 5.0)

Identifier: 16.5.8.3.1
Parent bin: RNA processing > RNA modification > mRNA methylation > N6-methyladenosine demethylation

Genes assigned to this bin (3):
- LOC102578652 (uncharacterized LOC102578652)
- LOC102587862 (uncharacterized LOC102587862)
- PGSC0003DMG400023875
